A KEGG organism pathway
Organism: Brucella intermedia (Prokaryotes > Bacteria > Alphaproteobacteria > Brucella)
Projected from a reference pathway through KEGG orthologs, so not all of it need apply to this organism.

Reaction sequence 1 (genes listed for only part of it):
1) Palmitoyl-CoA => trans-Hexadec-2-enoyl-CoA. Palmitoyl-CoA + FAD <=> trans-Hexadec-2-enoyl-CoA + FADH2 (R01279, EC 1.3.8.7). Catalysed by acyl-CoA dehydrogenase: IAR37_12050, IAR37_19840.
2) trans-Hexadec-2-enoyl-CoA <=> (S)-3-Hydroxyhexadecanoyl-CoA. (S)-3-Hydroxyhexadecanoyl-CoA <=> trans-Hexadec-2-enoyl-CoA + H2O (R04738, EC 4.2.1.17). Catalysed by enoyl-CoA hydratase: IAR37_02690; 3-hydroxyacyl-CoA dehydrogenase / enoyl-CoA hydratase / 3-hydroxybutyryl-CoA epimerase: IAR37_15995.
3) (S)-3-Hydroxyhexadecanoyl-CoA <=> 3-Oxopalmitoyl-CoA. (S)-3-Hydroxyhexadecanoyl-CoA + NAD+ <=> 3-Oxopalmitoyl-CoA + NADH + H+ (R04737, EC 1.1.1.35). Catalysed by 3-hydroxyacyl-CoA dehydrogenase / enoyl-CoA hydratase / 3-hydroxybutyryl-CoA epimerase: IAR37_15995.
4) 3-Oxopalmitoyl-CoA <=> Tetradecanoyl-CoA + Acetyl-CoA. Tetradecanoyl-CoA + Acetyl-CoA <=> CoA + 3-Oxopalmitoyl-CoA (R03991, EC 2.3.1.16). Catalysed by acetyl-CoA acyltransferase: IAR37_21505.
5) Tetradecanoyl-CoA => trans-Tetradec-2-enoyl-CoA. Tetradecanoyl-CoA + FAD <=> trans-Tetradec-2-enoyl-CoA + FADH2 (R03990, EC 1.3.8.7). Catalysed by acyl-CoA dehydrogenase: IAR37_12050, IAR37_19840.
6) trans-Tetradec-2-enoyl-CoA <=> (S)-3-Hydroxytetradecanoyl-CoA. (S)-3-Hydroxytetradecanoyl-CoA <=> trans-Tetradec-2-enoyl-CoA + H2O (R04740, EC 4.2.1.17). Catalysed by enoyl-CoA hydratase: IAR37_02690; 3-hydroxyacyl-CoA dehydrogenase / enoyl-CoA hydratase / 3-hydroxybutyryl-CoA epimerase: IAR37_15995.
7) (S)-3-Hydroxytetradecanoyl-CoA <=> 3-Oxotetradecanoyl-CoA. (S)-3-Hydroxytetradecanoyl-CoA + NAD+ <=> 3-Oxotetradecanoyl-CoA + NADH (R04739, EC 1.1.1.35). Catalysed by 3-hydroxyacyl-CoA dehydrogenase / enoyl-CoA hydratase / 3-hydroxybutyryl-CoA epimerase: IAR37_15995.
8) 3-Oxotetradecanoyl-CoA <=> Lauroyl-CoA + Acetyl-CoA. Lauroyl-CoA + Acetyl-CoA <=> CoA + 3-Oxotetradecanoyl-CoA (R03858, EC 2.3.1.16). Catalysed by acetyl-CoA acyltransferase: IAR37_21505.
9) Lauroyl-CoA => 2-trans-Dodecenoyl-CoA. Lauroyl-CoA + FAD <=> 2-trans-Dodecenoyl-CoA + FADH2 (R03857, EC 1.3.8.7). Catalysed by acyl-CoA dehydrogenase: IAR37_12050, IAR37_19840.
10) 2-trans-Dodecenoyl-CoA <=> (S)-3-Hydroxydodecanoyl-CoA. (S)-3-Hydroxydodecanoyl-CoA <=> 2-trans-Dodecenoyl-CoA + H2O (R04170, EC 4.2.1.17). Catalysed by enoyl-CoA hydratase: IAR37_02690; 3-hydroxyacyl-CoA dehydrogenase / enoyl-CoA hydratase / 3-hydroxybutyryl-CoA epimerase: IAR37_15995.
11) (S)-3-Hydroxydodecanoyl-CoA <=> 3-Oxododecanoyl-CoA. (S)-3-Hydroxydodecanoyl-CoA + NAD+ <=> 3-Oxododecanoyl-CoA + NADH + H+ (R04741, EC 1.1.1.35). Catalysed by 3-hydroxyacyl-CoA dehydrogenase / enoyl-CoA hydratase / 3-hydroxybutyryl-CoA epimerase: IAR37_15995.
12) 3-Oxododecanoyl-CoA <=> Decanoyl-CoA + Acetyl-CoA. Decanoyl-CoA + Acetyl-CoA <=> CoA + 3-Oxododecanoyl-CoA (R04742, EC 2.3.1.16). Catalysed by acetyl-CoA acyltransferase: IAR37_21505.
13) Decanoyl-CoA => trans-Dec-2-enoyl-CoA. Decanoyl-CoA + FAD <=> trans-Dec-2-enoyl-CoA + FADH2 (R04754, EC 1.3.8.7). Catalysed by acyl-CoA dehydrogenase: IAR37_12050, IAR37_19840.
14) trans-Dec-2-enoyl-CoA <=> (S)-Hydroxydecanoyl-CoA. (S)-Hydroxydecanoyl-CoA <=> trans-Dec-2-enoyl-CoA + H2O (R04744, EC 4.2.1.17). Catalysed by enoyl-CoA hydratase: IAR37_02690; 3-hydroxyacyl-CoA dehydrogenase / enoyl-CoA hydratase / 3-hydroxybutyryl-CoA epimerase: IAR37_15995.
15) (S)-Hydroxydecanoyl-CoA <=> 3-Oxodecanoyl-CoA. Reaction R04743. No gene is listed for this step.
16) 3-Oxodecanoyl-CoA <=> Octanoyl-CoA + Acetyl-CoA. Octanoyl-CoA + Acetyl-CoA <=> CoA + 3-Oxodecanoyl-CoA (R03778, EC 2.3.1.16). Catalysed by acetyl-CoA acyltransferase: IAR37_21505.
17) Octanoyl-CoA => trans-Oct-2-enoyl-CoA. Octanoyl-CoA + FAD <=> trans-Oct-2-enoyl-CoA + FADH2 (R03777, EC 1.3.8.7). Catalysed by acyl-CoA dehydrogenase: IAR37_12050, IAR37_19840.
18) trans-Oct-2-enoyl-CoA <=> (S)-3-Hydroxyoctanoyl-CoA. (S)-3-Hydroxyoctanoyl-CoA <=> trans-Oct-2-enoyl-CoA + H2O (R04746, EC 4.2.1.17). Catalysed by enoyl-CoA hydratase: IAR37_02690; 3-hydroxyacyl-CoA dehydrogenase / enoyl-CoA hydratase / 3-hydroxybutyryl-CoA epimerase: IAR37_15995.
19) (S)-3-Hydroxyoctanoyl-CoA <=> 3-Oxooctanoyl-CoA. (S)-3-Hydroxyoctanoyl-CoA + NAD+ <=> 3-Oxooctanoyl-CoA + NADH + H+ (R04745, EC 1.1.1.35). Catalysed by 3-hydroxyacyl-CoA dehydrogenase / enoyl-CoA hydratase / 3-hydroxybutyryl-CoA epimerase: IAR37_15995.
20) 3-Oxooctanoyl-CoA <=> Hexanoyl-CoA + Acetyl-CoA. Hexanoyl-CoA + Acetyl-CoA <=> CoA + 3-Oxooctanoyl-CoA (R04747, EC 2.3.1.16). Catalysed by acetyl-CoA acyltransferase: IAR37_21505.
21) Hexanoyl-CoA => trans-Hex-2-enoyl-CoA. Hexanoyl-CoA + FAD <=> trans-Hex-2-enoyl-CoA + FADH2 (R04751, EC 1.3.8.1, 1.3.8.7). Catalysed by butyryl-CoA dehydrogenase: IAR37_15585; acyl-CoA dehydrogenase: IAR37_12050, IAR37_19840.
22) trans-Hex-2-enoyl-CoA <=> (S)-Hydroxyhexanoyl-CoA. (S)-Hydroxyhexanoyl-CoA <=> trans-Hex-2-enoyl-CoA + H2O (R04749, EC 4.2.1.17). Catalysed by enoyl-CoA hydratase: IAR37_02690; 3-hydroxyacyl-CoA dehydrogenase / enoyl-CoA hydratase / 3-hydroxybutyryl-CoA epimerase: IAR37_15995.
23) (S)-Hydroxyhexanoyl-CoA <=> 3-Oxohexanoyl-CoA. (S)-Hydroxyhexanoyl-CoA + NAD+ <=> 3-Oxohexanoyl-CoA + NADH + H+ (R04748, EC 1.1.1.35). Catalysed by 3-hydroxyacyl-CoA dehydrogenase / enoyl-CoA hydratase / 3-hydroxybutyryl-CoA epimerase: IAR37_15995.
24) 3-Oxohexanoyl-CoA <=> Butanoyl-CoA + Acetyl-CoA. Acetyl-CoA + Butanoyl-CoA <=> CoA + 3-Oxohexanoyl-CoA (R01177, EC 2.3.1.16, 2.3.1.9). Catalysed by acetyl-CoA C-acetyltransferase: IAR37_00505, IAR37_15590, IAR37_15990, IAR37_21505.
25) Butanoyl-CoA => Crotonoyl-CoA. Butanoyl-CoA + FAD <=> FADH2 + Crotonoyl-CoA (R01175, EC 1.3.8.1, 1.3.8.7). Catalysed by butyryl-CoA dehydrogenase: IAR37_15585; acyl-CoA dehydrogenase: IAR37_12050, IAR37_19840.
26) Crotonoyl-CoA <=> (S)-3-Hydroxybutanoyl-CoA. (S)-3-Hydroxybutanoyl-CoA <=> Crotonoyl-CoA + H2O (R03026, EC 4.2.1.17). Catalysed by enoyl-CoA hydratase: IAR37_02690; 3-hydroxyacyl-CoA dehydrogenase / enoyl-CoA hydratase / 3-hydroxybutyryl-CoA epimerase: IAR37_15995.
27) (S)-3-Hydroxybutanoyl-CoA <=> Acetoacetyl-CoA. (S)-3-Hydroxybutanoyl-CoA + NAD+ <=> Acetoacetyl-CoA + NADH + H+ (R01975, EC 1.1.1.35). Catalysed by 3-hydroxyacyl-CoA dehydrogenase / enoyl-CoA hydratase / 3-hydroxybutyryl-CoA epimerase: IAR37_15995.
28) Acetoacetyl-CoA <=> Acetyl-CoA. 2 Acetyl-CoA <=> CoA + Acetoacetyl-CoA (R00238, EC 2.3.1.16, 2.3.1.9). Catalysed by acetyl-CoA C-acetyltransferase: IAR37_00505, IAR37_15590, IAR37_15990, IAR37_21505.

Further reactions:
Hexadecanoic acid <=> Palmitoyl-CoA. ATP + Hexadecanoic acid + CoA <=> AMP + Palmitoyl-CoA + Diphosphate (R01280, EC 6.2.1.3). Catalysed by long-chain-fatty-acid---CoA ligase: IAR37_04545.
(S)-3-Hydroxybutanoyl-CoA <=> (R)-3-Hydroxybutanoyl-CoA (R03276, EC 5.1.2.3). Catalysed by 3-hydroxyacyl-CoA dehydrogenase / enoyl-CoA hydratase / 3-hydroxybutyryl-CoA epimerase: IAR37_15995.
Glutaryl-CoA => Crotonoyl-CoA. Glutaryl-CoA + FAD <=> FADH2 + Crotonoyl-CoA + CO2 (R02487, EC 1.3.8.6). Catalysed by glutaryl-CoA dehydrogenase: IAR37_08995.
Primary alcohol <=> Aldehyde. Primary alcohol + NAD+ <=> Aldehyde + NADH + H+ (R00623, EC 1.1.1.1). Catalysed by alcohol dehydrogenase: IAR37_16905; S-(hydroxymethyl)glutathione dehydrogenase / alcohol dehydrogenase: IAR37_03410; alcohol dehydrogenase, propanol-preferring: adhP (IAR37_04090).
Aldehyde <=> Fatty acid. Aldehyde + NAD+ + H2O <=> Fatty acid + NADH + H+ (R00631, EC 1.2.1.3). Catalysed by aldehyde dehydrogenase (NAD+): IAR37_12955, IAR37_17395, IAR37_20960.
Oxidized rubredoxin => Reduced rubredoxin. 2 Reduced rubredoxin + NAD+ + H+ <=> 2 Oxidized rubredoxin + NADH (R02000, EC 1.18.1.3). Catalysed by 3-phenylpropionate/trans-cinnamate dioxygenase ferredoxin reductase component: IAR37_16980.

Other genes on the map:
IAR37_07670: zinc-binding dehydrogenase

Name of this pathway: Fatty acid degradation - Brucella intermedia
KEGG pathway oin00071
Class: Metabolism > Lipid metabolism

Modules complete in this genome:
beta-Oxidation, acyl-CoA synthesis (M00086)
beta-Oxidation (M00087)
